DTDP-L-rhamnose biosynthesis in Pseudomonas viridiflava ICMP 13104

Class: Carbohydrate biosynthesis. Proteins placed by automatic annotation (unreviewed entries).

Member: dTDP-4-dehydrorhamnose 3,5-epimerase (EC 5.1.3.13). Genes: AO067_03070 (A0A0W0H6S6)
  dTDP-4-dehydro-6-deoxy-alpha-D-glucose = dTDP-4-dehydro-beta-L-rhamnose [RHEA:16969]
Member: dTDP-4-dehydrorhamnose reductase (EC 1.1.1.133). Genes: AO067_01605 (A0A0W0H3K0), AO067_21595 (A0A0W0HD28)
  dTDP-beta-L-rhamnose + NADP(+) = dTDP-4-dehydro-beta-L-rhamnose + NADPH + H(+) [RHEA:21796]
